A KEGG organism pathway
Organism: Clostridium thermosuccinogenes (Prokaryotes > Bacteria > Clostridia > Clostridium)
Derived from the reference map by orthology, which does not show that the pathway is active here.

Genes:
- CDO33_15070: phosphopyruvate hydratase [K01689; EC 4.2.1.11]
- CDO33_07005: polyribonucleotide nucleotidyltransferase [K00962; EC 2.7.7.8]
- rnr (CDO33_15060): ribonuclease R [K12573; EC 3.1.13.1]
- CDO33_03815: RNA helicase [K05592; EC 5.6.2.7]
- CDO33_02820: hypothetical protein [K03654; EC 5.6.2.4]
- CDO33_02835: hypothetical protein [K03654; EC 5.6.2.4]
- CDO33_18845: transcription termination factor Rho [K03628]
- rny (CDO33_07580): ribonuclease Y [K18682; EC 3.1.-.-]
- CDO33_05575: ribonuclease J [K12574; EC 3.1.-.-]
- pfkA (CDO33_05705): 6-phosphofructokinase [K00850; EC 2.7.1.11]
- CDO33_05470: molecular chaperone DnaK [K04043]
- groL (CDO33_19185): chaperonin GroEL [K04077; EC 5.6.1.7]
- groL (CDO33_17920): chaperonin GroEL [K04077; EC 5.6.1.7]
- CDO33_08970: RNA chaperone Hfq [K03666]

The pathway described above: RNA degradation - Clostridium thermosuccinogenes
KEGG pathway cthd03018
Class: Genetic Information Processing > Folding, sorting and degradation

The correct processing, quality control and turnover of cellular RNA molecules are critical to many aspects in the expression of genetic information. In eukaryotes, two major pathways of mRNA decay exist and both pathways are initiated by poly(A) shortening of the mRNA. In the 5' to 3' pathway, this is followed by decapping which then permits the 5' to 3' exonucleolytic degradation of transcripts. In the 3' to 5' pathway, the exosome, a large multisubunit complex, plays a key role. The exosome exists in archaeal cells, too. In bacteria, endoribonuclease E, a key enzyme involved in RNA decay and processing, organizes a protein complex called degradosome. RNase E or R interacts with the phosphate-dependent exoribonuclease polynucleotide phosphorylase, DEAD-box helicases, and additional factors in the RNA-degrading complex.
